Organism: Glycine max
Source: MapMan bin assignment (PLAZA 5.0)

Genes assigned to this bin (4):
LOC100786457, LOC102662733, LOC100793282, LOC100802854

MapMan bin: Protein homeostasis > ubiquitin-proteasome system > 26S proteasome > 20S core particle > alpha-type components > component alpha type-3
Identifier: 19.2.5.1.1.3
Parent bin: Protein homeostasis > ubiquitin-proteasome system > 26S proteasome > 20S core particle > alpha-type components
